Toluene degradation - Leclercia adecarboxylata
KEGG pathway lax00623
Organism: Leclercia adecarboxylata (Prokaryotes > Bacteria > Enterobacteria > Leclercia)
Genes are placed on KEGG's reference pathway by orthology. The organism may not use every step.
Class: Metabolism > Xenobiotics biodegradation and metabolism

## Reactions
4-Methylcatechol => 3-Methyl-cis,cis-hexadienedioate. 4-Methylcatechol + Oxygen <=> 3-Methyl-cis,cis-hexadienedioate (R05299, EC 1.13.11.1). Catalysed by catechol 1,2-dioxygenase: APT61_09070.
3-Methyl-cis,cis-hexadienedioate => 4-Methylmuconolactone. 4-Methylmuconolactone <=> 3-Methyl-cis,cis-hexadienedioate (R05300, EC 5.5.1.1). Catalysed by muconate cycloisomerase: APT61_09060.
3-Methyl-cis,cis-hexadienedioate <=> 3-Methylmuconolactone (R09229, EC 5.5.1.1). Catalysed by muconate cycloisomerase: APT61_09060.
3-Chloro-2-methyldienelactone => 3-Chloro-2-methylmaleylacetate. 3-Chloro-2-methyldienelactone + H2O <=> 3-Chloro-2-methylmaleylacetate (R09220, EC 3.1.1.45). Catalysed by carboxymethylenebutenolidase: APT61_01055.
2-Chloro-5-methyl-cis-dienelactone => 2-Chloro-5-methylmaleylacetate. 2-Chloro-5-methyl-cis-dienelactone + H2O <=> 2-Chloro-5-methylmaleylacetate (R09222, EC 3.1.1.45). Catalysed by carboxymethylenebutenolidase: APT61_01055.
